Pathway: Galactose metabolism - Mycoplasma haemofelis Langford 1
KEGG pathway mha00052
Organism: Mycoplasma haemofelis Langford 1 (Prokaryotes > Bacteria > Mycoplasmatota > Mycoplasma)
Projected from a reference pathway through KEGG orthologs, so not all of it need apply to this organism.
Only part of this genome's gene assignments is listed here.
Class: Metabolism > Carbohydrate metabolism

[Reactions]
D-Tagatose 6-phosphate <=> D-Tagatose 1,6-bisphosphate. D-Tagatose 6-phosphate + ATP <=> D-Tagatose 1,6-bisphosphate + ADP (R03236, EC 2.7.1.11). Catalysed by 6-phosphofructokinase 1: pfkA (HF1_14730).
D-Tagatose 6-phosphate <=> D-Tagatose 1,6-bisphosphate. CTP + D-Tagatose 6-phosphate <=> CDP + D-Tagatose 1,6-bisphosphate (R03237, EC 2.7.1.11). Catalysed by 6-phosphofructokinase 1: pfkA.
D-Tagatose 6-phosphate <=> D-Tagatose 1,6-bisphosphate. UTP + D-Tagatose 6-phosphate <=> UDP + D-Tagatose 1,6-bisphosphate (R03238, EC 2.7.1.11). Catalysed by 6-phosphofructokinase 1: pfkA.
D-Tagatose 6-phosphate <=> D-Tagatose 1,6-bisphosphate. ITP + D-Tagatose 6-phosphate <=> IDP + D-Tagatose 1,6-bisphosphate (R03239, EC 2.7.1.11). Catalysed by 6-phosphofructokinase 1: pfkA.
